Organism: Lupinus albus
Source: MapMan bin assignment (PLAZA 5.0)

Genes assigned to this bin (6):
Lalb_Chr23g0277341, Lalb_Chr08g0231101, Lalb_Chr25g0284041, Lalb_Chr01g0015671, Lalb_Chr11g0075361, Lalb_Chr08g0231091

MapMan bin: Solute transport > primary active transport > ABC superfamily > ABC1 family > subfamily ABCD transporter
Identifier: 24.1.3.1.3
Parent bin: Solute transport > primary active transport > ABC superfamily > ABC1 family
